Organism: Cellulomonas cellasea DSM 20118. Proteins placed by automatic annotation (unreviewed entries).

Other members. Genes: Q760_02230 (A0A0A0B538)

Pathway: dTDP-L-rhamnose biosynthesis (carbohydrate biosynthesis) in Cellulomonas cellasea DSM 20118.
